# Carbohydrate metabolism > nucleotide sugar biosynthesis > GDP-D-mannose biosynthesis

Organism: Oryza sativa ssp. indica
Source: MapMan bin assignment (PLAZA 5.0)

Carbohydrate metabolism > nucleotide sugar biosynthesis > GDP-D-mannose biosynthesis > GDP-D-mannose pyrophosphorylase (VTC1) (4):
- OsR498G0102328500.01
- OsR498G0305644600.01
- OsR498G0815508000.01
- OsR498G0815508600.01

Carbohydrate metabolism > nucleotide sugar biosynthesis > GDP-D-mannose biosynthesis > GDP-D-mannose pyrophosphorylase activator (KONJAC) (1):
OsR498G0305435600.01

Carbohydrate metabolism > nucleotide sugar biosynthesis > GDP-D-mannose biosynthesis > GDP-D-mannose pyrophosphohydrolase (NUDT9) (1):
OsR498G0509610300.01

Identifier: 3.13.1
Parent bin: Carbohydrate metabolism > nucleotide sugar biosynthesis
Child terms with annotated genes: Carbohydrate metabolism > nucleotide sugar biosynthesis > GDP-D-mannose biosynthesis > GDP-D-mannose pyrophosphorylase (VTC1) (4); Carbohydrate metabolism > nucleotide sugar biosynthesis > GDP-D-mannose biosynthesis > GDP-D-mannose pyrophosphorylase activator (KONJAC) (1); Carbohydrate metabolism > nucleotide sugar biosynthesis > GDP-D-mannose biosynthesis > GDP-D-mannose pyrophosphohydrolase (NUDT9) (1)
